# Ubiquinone and other terpenoid-quinone biosynthesis - Aquella oligotrophica
KEGG pathway nba00130
Organism: Aquella oligotrophica (Prokaryotes > Bacteria > Betaproteobacteria > Aquella)
Projected from a reference pathway through KEGG orthologs, so not all of it need apply to this organism.
Class: Metabolism > Metabolism of cofactors and vitamins

Ubiquinone (UQ), also called coenzyme Q, and plastoquinone (PQ) are electron carriers in oxidative phosphorylation and photosynthesis, respectively. The quinoid nucleus of ubiquinone is derived from the shikimate pathway; 4-hydroxybenzoate is directly formed from chorismate in bacteria, while it can be formed from either chorismate or tyrosine in yeast. The following biosynthesis of terpenoid moiety involves reactions of prenylation, decarboxylation, and three hydroxylations alternating with three methylations. The order of these reactions are somewhat different between bacteria and yeast. Phylloquinone (vitamin K1), menaquinone (vitamin K2), and tocopherol (vitamin E) are fat-soluble vitamins. Phylloquinone is a compound present in all photosynthetic plants serving as a cofactor for photosystem I-mediated electron transport. Menaquinone is an obligatory component of the electron-transfer pathway in bacteria.

Ubiquinone biosynthesis, prokaryotes, chorismate (+ polyprenyl-PP) => ubiquinol (module M00117, partly present):
(1) Chorismate <=> 4-Hydroxybenzoate. Reaction R01302. No gene is listed for this step.
(2) 4-Hydroxybenzoate + all-trans-Polyprenyl diphosphate => 4-Hydroxy-3-polyprenylbenzoate. all-trans-Polyprenyl diphosphate + 4-Hydroxybenzoate <=> 4-Hydroxy-3-polyprenylbenzoate + Diphosphate (R05000, EC 2.5.1.39). Catalysed by 4-hydroxybenzoate polyprenyltransferase: CUN60_02970.
(3) 4-Hydroxy-3-polyprenylbenzoate => 2-Polyprenylphenol. 2-Polyprenylphenol + CO2 <=> 4-Hydroxy-3-polyprenylbenzoate (R04985, EC 4.1.1.98). Catalysed by 4-hydroxy-3-polyprenylbenzoate decarboxylase: CUN60_01065; flavin prenyltransferase: CUN60_09195.
(4) 2-Polyprenylphenol => 2-Polyprenyl-6-hydroxyphenol. 2-Polyprenylphenol + NADPH + H+ + Oxygen <=> 2-Polyprenyl-6-hydroxyphenol + NADP+ + H2O (R08768, EC 1.14.13.240). Catalysed by 2-polyprenylphenol 6-hydroxylase: CUN60_02375.
(5) 2-Polyprenyl-6-hydroxyphenol => 2-Polyprenyl-6-methoxyphenol. 2-Polyprenyl-6-hydroxyphenol + S-Adenosyl-L-methionine <=> 2-Polyprenyl-6-methoxyphenol + S-Adenosyl-L-homocysteine (R08769, EC 2.1.1.222). Catalysed by 2-polyprenyl-6-hydroxyphenyl methylase / 3-demethylubiquinone-9 3-methyltransferase: CUN60_07520.
(6) 2-Polyprenyl-6-methoxyphenol => 2-Methoxy-6-all-trans-polyprenyl-1,4-benzoquinol. 2-Polyprenyl-6-methoxyphenol + Oxygen <=> 2-Methoxy-6-all-trans-polyprenyl-1,4-benzoquinol + H2O (R12658, EC 1.14.13.-). Catalysed by 2-octaprenyl-6-methoxyphenol hydroxylase: CUN60_02370.
(7) 2-Methoxy-6-all-trans-polyprenyl-1,4-benzoquinol => 5-Methoxy-2-methyl-3-(all-trans-polyprenyl)benzene-1,4-diol. S-Adenosyl-L-methionine + 2-Methoxy-6-all-trans-polyprenyl-1,4-benzoquinol <=> S-Adenosyl-L-homocysteine + 5-Methoxy-2-methyl-3-(all-trans-polyprenyl)benzene-1,4-diol (R09737, EC 2.1.1.201). Catalysed by demethylmenaquinone methyltransferase / 2-methoxy-6-polyprenyl-1,4-benzoquinol methylase: CUN60_11675.
(8) 5-Methoxy-2-methyl-3-(all-trans-polyprenyl)benzene-1,4-diol => 3-Demethylubiquinol. 5-Methoxy-2-methyl-3-(all-trans-polyprenyl)benzene-1,4-diol + Reduced acceptor + Oxygen <=> 3-Demethylubiquinol + Acceptor + H2O (R12067, EC 1.14.99.60). Catalysed by 3-demethoxyubiquinol 3-hydroxylase: CUN60_02870.
(9) 3-Demethylubiquinol => Ubiquinol. S-Adenosyl-L-methionine + 3-Demethylubiquinol <=> S-Adenosyl-L-homocysteine + Ubiquinol (R12657, EC 2.1.1.64). Catalysed by 2-polyprenyl-6-hydroxyphenyl methylase / 3-demethylubiquinone-9 3-methyltransferase: CUN60_07520.

Further reactions:
* Demethylmenaquinol => Menaquinol. Demethylmenaquinol + S-Adenosyl-L-methionine <=> Menaquinol + S-Adenosyl-L-homocysteine (R09736, EC 2.1.1.163). Catalysed by demethylmenaquinone methyltransferase / 2-methoxy-6-polyprenyl-1,4-benzoquinol methylase: CUN60_11675.
* Phylloquinone => Phylloquinol. Phylloquinone + NADH + H+ <=> Phylloquinol + NAD+ (R03816, EC 1.6.5.2). Catalysed by NAD(P)H dehydrogenase (quinone): CUN60_06270, CUN60_01280, CUN60_02475.
* Links 2-Polyprenyl-3-methyl-6-methoxy-1,4-benzoquinone and 2-Polyprenyl-3-methyl-5-hydroxy-6-methoxy-1,4-benzoquinone. 2-Polyprenyl-3-methyl-6-methoxy-1,4-benzoquinone + Reduced acceptor + Oxygen <=> 2-Polyprenyl-3-methyl-5-hydroxy-6-methoxy-1,4-benzoquinone + Acceptor + H2O (R08775, EC 1.14.13.-). Catalysed by 3-demethoxyubiquinol 3-hydroxylase: CUN60_02870.
* Menaquinone => Menaquinol. Menaquinone + H+ + NADH <=> Menaquinol + NAD+ (R02964, EC 1.6.5.2). Catalysed by NAD(P)H dehydrogenase (quinone): CUN60_06270, CUN60_01280, CUN60_02475.
* 2-Polyprenyl-6-methoxyphenol + Oxygen <=> 2-Polyprenyl-6-methoxy-1,4-benzoquinone + H2O (R08773, EC 1.14.13.-). Catalysed by 2-octaprenyl-6-methoxyphenol hydroxylase: CUN60_02370.
* 2-Polyprenyl-6-methoxy-1,4-benzoquinone + S-Adenosyl-L-methionine <=> 2-Polyprenyl-3-methyl-6-methoxy-1,4-benzoquinone + S-Adenosyl-L-homocysteine (R08774). Catalysed by demethylmenaquinone methyltransferase / 2-methoxy-6-polyprenyl-1,4-benzoquinol methylase: CUN60_11675.
